MapMan bin: Photosynthesis > photophosphorylation > cyclic electron flow > PGR5-PGRL1 complex > component PGR5
Species: Aquilegia oxysepala
Database: MapMan bin assignment (PLAZA 5.0)
Identifier: 1.1.6.1.1
Parent bin: Photosynthesis > photophosphorylation > cyclic electron flow > PGR5-PGRL1 complex

Genes assigned to this bin (2):
- Aqoxy2G03727
- Aqoxy5G00162
